Starch and sucrose metabolism - Polynucleobacter asymbioticus
KEGG pathway pnu00500
Organism: Polynucleobacter asymbioticus (Prokaryotes > Bacteria > Betaproteobacteria > Polynucleobacter)
The steps and any description are KEGG's general ones. This genome's genes are matched to them by orthology.
Class: Metabolism > Carbohydrate metabolism

Reactions:
- D-Glucose 1-phosphate => UDP-glucose. UTP + D-Glucose 1-phosphate <=> Diphosphate + UDP-glucose (R00289, EC 2.7.7.9). Catalysed by UTP--glucose-1-phosphate uridylyltransferase: Pnuc_1717.
- D-Glucose 1-phosphate <=> D-Glucose 6-phosphate (R08639, EC 5.4.2.2). Catalysed by phosphomannomutase / phosphoglucomutase: Pnuc_1092.
- D-Glucose 6-phosphate <=> D-Fructose 6-phosphate (R00771, EC 5.3.1.9). Catalysed by glucose-6-phosphate isomerase: Pnuc_1091.
- UDP-glucose => Cellulose. UDP-glucose + Cellulose <=> UDP + Cellulose (R02889, EC 2.4.1.12). Catalysed by cellulose synthase (UDP-forming): Pnuc_1171.
